A KEGG organism pathway
Organism: Fulvivirga ligni (Prokaryotes > Bacteria > Bacteroidota > Fulvivirga)
Derived from the reference map by orthology, which does not show that the pathway is active here.

[Reactions]
* 3-Hydroxy-3-(4-methylpent-3-en-1-yl)glutaryl-CoA => 7-Methyl-3-oxo-6-octenoyl-CoA. 3-Hydroxy-3-(4-methylpent-3-en-1-yl)glutaryl-CoA <=> 7-Methyl-3-oxo-6-octenoyl-CoA + Acetate (R08090, EC 4.1.3.4). Catalysed by hydroxymethylglutaryl-CoA lyase: LVD16_15760.
* 7-Methyl-3-oxo-6-octenoyl-CoA => 5-Methylhex-4-enoyl-CoA. 7-Methyl-3-oxo-6-octenoyl-CoA + CoA <=> 5-Methylhex-4-enoyl-CoA + Acetyl-CoA (R08091, EC 2.3.1.16). Catalysed by acetyl-CoA acyltransferase: LVD16_04310.
* (2E)-5-Methylhexa-2,4-dienoyl-CoA => 3-Hydroxy-5-methylhex-4-enoyl-CoA. (2E)-5-Methylhexa-2,4-dienoyl-CoA + H2O <=> 3-Hydroxy-5-methylhex-4-enoyl-CoA (R08093, EC 4.2.1.17). Catalysed by enoyl-CoA hydratase: LVD16_07555.
* 5-Methyl-3-oxo-4-hexenoyl-CoA => 3-Methylcrotonyl-CoA. 5-Methyl-3-oxo-4-hexenoyl-CoA + CoA <=> 3-Methylcrotonyl-CoA + Acetyl-CoA (R08095, EC 2.3.1.16). Catalysed by acetyl-CoA acyltransferase: LVD16_04310.
* cis-2-Methyl-5-isopropylhexa-2,5-dienoyl-CoA => 3-Hydroxy-2,6-dimethyl-5-methylene-heptanoyl-CoA. cis-2-Methyl-5-isopropylhexa-2,5-dienoyl-CoA + H2O <=> 3-Hydroxy-2,6-dimethyl-5-methylene-heptanoyl-CoA (R06411, EC 4.2.1.17). Catalysed by enoyl-CoA hydratase: LVD16_07555.
* trans-2-Methyl-5-isopropylhexa-2,5-dienoyl-CoA => 3-Hydroxy-2,6-dimethyl-5-methylene-heptanoyl-CoA. trans-2-Methyl-5-isopropylhexa-2,5-dienoyl-CoA + H2O <=> 3-Hydroxy-2,6-dimethyl-5-methylene-heptanoyl-CoA (R06412, EC 4.2.1.17). Catalysed by enoyl-CoA hydratase: LVD16_07555.

The pathway described above: Pinene, camphor and geraniol degradation - Fulvivirga ligni
KEGG pathway flw00907
Class: Metabolism > Metabolism of terpenoids and polyketides
